L-isoleucine biosynthesis in Nonomuraea terrae

Class: Amino-acid biosynthesis. Proteins placed by automatic annotation (unreviewed entries).

Sub-pathway: 2-oxobutanoate from pyruvate
Step 1 of 3: (R)-citramalate synthase (EC 2.3.3.21). Genes: E1286_16765 (A0A4R4YR95)
  pyruvate + acetyl-CoA + H2O = (3R)-citramalate + CoA + H(+) [RHEA:19045]

Sub-pathway: L-isoleucine from 2-oxobutanoate
Step 1 of 4: acetolactate synthase (EC 2.2.1.6). Genes: ilvN (E1286_16875, A0A4R4YRH2), E1286_16880 (A0A4R4YTM7)
  2 pyruvate + H(+) = (2S)-2-acetolactate + CO2 [RHEA:25249]
Step 2 of 4: ketol-acid reductoisomerase (NADP(+)) (EC 1.1.1.86); ketol-acid reductoisomerase [NAD(P)(+)] (EC 1.1.1.383). Genes: ilvC (E1286_16870, A0A4R4YRG1)
  (2R)-2,3-dihydroxy-3-methylbutanoate + NADP(+) = (2S)-2-acetolactate + NADPH + H(+) [RHEA:22068]
  (2R,3R)-2,3-dihydroxy-3-methylpentanoate + NADP(+) = (S)-2-ethyl-2-hydroxy-3-oxobutanoate + NADPH + H(+) [RHEA:13493]
Step 3 of 4: dihydroxy-acid dehydratase (EC 4.2.1.9). Genes: ilvD (E1286_20075, A0A4R4YNU6), ilvD (E1286_16550, A0A4R4YRL3)
  (2R)-2,3-dihydroxy-3-methylbutanoate = 3-methyl-2-oxobutanoate + H2O [RHEA:24809]
  (2R,3R)-2,3-dihydroxy-3-methylpentanoate = (S)-3-methyl-2-oxopentanoate + H2O [RHEA:27694]
Step 4 of 4: branched-chain-amino-acid transaminase (EC 2.6.1.42). Genes: E1286_16785 (A0A4R4YU02)
  L-valine + 2-oxoglutarate = 3-methyl-2-oxobutanoate + L-glutamate [RHEA:24813]
  L-leucine + 2-oxoglutarate = 4-methyl-2-oxopentanoate + L-glutamate [RHEA:18321]
  L-isoleucine + 2-oxoglutarate = (S)-3-methyl-2-oxopentanoate + L-glutamate [RHEA:24801]
